Nucleocytoplasmic transport - Balearica regulorum gibbericeps (East African grey crowned-crane)
KEGG pathway breg03013
Organism: Balearica regulorum gibbericeps (East African grey crowned-crane) (Eukaryotes > Animals > Birds > other Neoaves)
Projected from a reference pathway through KEGG orthologs, so not all of it need apply to this organism.
Only part of this genome's gene assignments is listed here.
Class: Genetic Information Processing > Translation

[Genes]
* EEF1A1 (104630583): elongation factor 1-alpha 1 [K03231]
* EEF1A2 (104637916): elongation factor 1-alpha 2 [K03231]
* SENP2 (104634689): sentrin-specific protease 2 [K03345; EC 3.4.22.68]
* NMD3 (104639911): 60S ribosomal export protein NMD3 [K07562]
* RAN (104634025): GTP-binding nuclear protein Ran [K07936]
* TPR (104636484): nucleoprotein TPR [K09291]
* UBE2I (104630634): ubiquitin-conjugating enzyme E2 I [K10577]
* SUMO1 (104635526): LOW QUALITY PROTEIN: small ubiquitin-related modifier 1 [K12160]
* SUMO2 (104639134): small ubiquitin-related modifier 2 [K12160]
* RBM8A (104633026): RNA-binding protein 8A [K12876]
* MAGOH (104630977): protein mago nashi [K12877]
* THOC1 (104635322): THO complex subunit 1 [K12878]
* THOC2 (104636950): THO complex subunit 2 [K12879]
* THOC3 (104631833): THO complex subunit 3 [K12880]
* ALYREF (104642036): THO complex subunit 4 [K12881]
* NCBP1 (104629441): nuclear cap-binding protein subunit 1 [K12882]
* NCBP2 (104639246): nuclear cap-binding protein subunit 2 [K12883]
* NCBP2 (104639579): nuclear cap-binding protein subunit 2 [K12883]
* EIF4A3 (104637420): eukaryotic initiation factor 4A-III [K13025; EC 5.6.2.7]
* PNN (104632788): pinin [K13114]
* SNUPN (104629268): snurportin-1 [K13151]
* SRRM1 (104637493): serine/arginine repetitive matrix protein 1 [K13171]
* THOC5 (104640547): THO complex subunit 5 [K13174]
* THOC7 (104631199): THO complex subunit 7 [K13176]
* SEC13 (104630839): LOW QUALITY PROTEIN: protein SEC13 homolog [K14004]
* NXT2 (104630455): NTF2-related export protein 1/2 [K14285]
* XPOT (104640278): exportin-T [K14288]
* XPO5 (104629663): exportin-5 [K14289]
* XPO1 (104632469): exportin-1 [K14290]
* PHAX (104634368): phosphorylated adapter RNA export protein [K14291]
* KPNB1 (104635626): importin subunit beta-1 [K14293]
* NUP50 (104640845): nuclear pore complex protein Nup50 [K14295]
* NUP153 (104639628): nuclear pore complex protein Nup153 [K14296]
* NUP98 (104637482): nuclear pore complex protein Nup98-Nup96 [K14297]
* RAE1 (104629924): mRNA export factor [K14298]
* SEH1L (104636752): nucleoporin SEH1 [K14299]
* NUP133 (104629376): nuclear pore complex protein Nup133 [K14300]
* NUP107 (104641163): nuclear pore complex protein Nup107 [K14301]
* NUP37 (104638622): nuclear pore complex protein Nup37 [K14302]
* NUP160 (104638393): nuclear pore complex protein Nup160 [K14303]
* NUP85 (104640665): nuclear pore complex protein Nup85 [K14304]
* NUP43 (104629761): nuclear pore complex protein Nup43 [K14305]
* NUP58 (104636926): nucleoporin p58/p45 [K14307]
* NUP54 (104639575): nuclear pore complex protein Nup54 [K14308]
* NUP93 (104634444): nuclear pore complex protein Nup93 [K14309]
* NUP205 (104638225): nuclear pore complex protein Nup205 [K14310]
* NUP188 (104638668): nuclear pore complex protein Nup188 [K14311]
* NUP155 (104638617): nuclear pore complex protein Nup155 [K14312]
* NUP35 (104643375): nuclear pore complex protein Nup53 [K14313]
* NUP210 (104638599): nuclear pore complex protein Nup210 [K14314]
* NDC1 (104638807): nucleoporin NDC1 [K14315]
* NUP214 (104641275): nuclear pore complex protein Nup214 [K14317]
* NUP88 (104629136): nuclear pore complex protein Nup88 [K14318]
* RANGAP1 (104636680): Ran GTPase-activating protein 1 [K14319]
* NUP42 (104638110): nucleoporin-like protein 2 [K14321]
* CASC3 (104639742): protein CASC3 [K14323]
* SAP18 (104642885): histone deacetylase complex subunit SAP18 [K14324]
* RNPS1 (104630888): RNA-binding protein with serine-rich domain 1 [K14325]
* UPF1 (104642793): regulator of nonsense transcripts 1 [K14326; EC 5.6.2.5, 5.6.2.3]
* UPF2 (104635862): regulator of nonsense transcripts 2 [K14327]
* UPF3A (104633171): regulator of nonsense transcripts 3 [K14328]
* UPF3B (104634702): regulator of nonsense transcripts 3 [K14328]
* KPNA6 (104635610): importin subunit alpha-6/7 [K15042]
* KPNA5 (104639106): importin subunit alpha-6/7 [K15042]
* KPNA7 (104632994): importin subunit alpha-1/8 [K15043]
* KPNA2 (104642550): importin subunit alpha-1/8 [K15043]
* CSE1L (104642625): exportin-2 isoform X1 [K18423]
* XPO7 (104642241): exportin-7 [K18460]
* 104631047: ATP-dependent RNA helicase DDX19A [K18655; EC 5.6.2.7]
* GLE1 (104629073): nucleoporin GLE1 [K18723]
* TNPO1 (104637644): transportin-1 [K18752]
* IPO8 (104639540): importin-8 [K18755]
* IPO5 (104642453): importin-5 [K20222]
* IPO7 (104637144): importin-7 [K20223]
* IPO9 (104634658): importin-9 [K20224]
* TMEM33 (104630083): transmembrane protein 33 [K20724]
* KPNA3 (104635767): importin subunit alpha-4 [K23583]
* KPNA4 (104635909): importin subunit alpha-3 [K23583]
* KPNA1 (104637014): importin subunit alpha-5 [K23940]
* IPO11 (104641713): importin-11 [K25201]
* XPO4 (104634169): exportin-4 [K25203]
* XPO6 (104633915): exportin-6 [K25204]
